Photosystem I in Dehalobacterium formicoaceticum DMC

Genome GCF_002224645.1 (Clostridia); 1 of 17 orthologous groups present.

- Ycf37, Photosystem I assembly protein Ycf37, contains TPR repeats (COG5714): CEQ75_RS11385 (WP_089610732.1, 1096 aa)
Not found in this genome: PsaA (COG5701), PsaB (COG5702), PsaC (COG5703), PsaD (COG5704), PsaE (COG5705), PsaF (COG5706), PsaI (COG5707), PsaJ (COG5708), PsaK (COG5709), PsaL (COG5710), PsaM (COG5711), Ycf4 (COG5712), Ycf3 (COG5713), Ycf33 (COG5715), LHCA5 (COG5743), PsaX (COG5745)
